Siroheme biosynthesis in Noviherbaspirillum humi

Class: Porphyrin-containing compound metabolism. Proteins placed by automatic annotation (unreviewed entries).

Other members. Genes: SAMN06265795_105123 (A0A239GND7), SAMN06265795_11588 (A0A239KC98)
